# Nucleotide metabolism > purines > catabolism > allantoate amidohydrolase (AAH)

Organism: Spirodela polyrhiza
Source: MapMan bin assignment (PLAZA 5.0)

Genes assigned to this bin (1):
- Spipo5G0045200

Identifier: 6.1.5.8
Parent bin: Nucleotide metabolism > purines > catabolism
